Benzoate degradation in unclassified Sutterella (metagenomic species pangenome msp_1031)
Subsystem of Gut microbiome atlas model msp_1031, a genome-scale metabolic model of unclassified Sutterella (metagenomic species pangenome msp_1031). It holds 3 reactions.
The model file names no subsystems; reactions are grouped by the subsystem or pathway that their identifiers have in BiGG, VMH, KEGG or MetaCyc, so a group may be only a fragment of its pathway.

- 4-Carboxymuconolactone <=> H+ + 3-Carboxy-cis,cis-muconate in the cytosol. 2-Carboxy-2,5-dihydro-5-oxofuran-2-acetate lyase (decyclizing) (EC 5.5.1.2), no gene assigned.
- H+ + 4-Carboxymuconolactone <=> CO2 + 3-oxoadipate-enol-lactone in the cytosol. 4-Carboxymuconolactone carboxy-lyase (EC 4.1.1.44), no gene assigned.
- H2O + 3-oxoadipate-enol-lactone => H+ + 3-Oxoadipate in the cytosol. 4-Carboxymethylbut-3-en-4-olide enol-lactonohydrolase (EC 3.1.1.24), no gene assigned.